Pathway: beta-Lactam resistance - Ligilactobacillus saerimneri
KEGG pathway lsw01501
Organism: Ligilactobacillus saerimneri (Prokaryotes > Bacteria > Bacilli > Ligilactobacillus)
Genes are placed on KEGG's reference pathway by orthology. The organism may not use every step.
Class: Human Diseases > Drug resistance: antimicrobial

The beta-lactam antibiotics are the most widely used group of antibiotics, which exert their effect by interfering with the structural crosslinking of peptidoglycans in bacterial cell walls. Over the past decades, a rapid increase in the number of beta-lactam-resistant clinical isolates is observed. Bacterial resistance to beta-lactam antibiotics can be achieved by any of the following strategies: producing inactivating enzymes called beta-lactamases, altering the beta-lactam targets of penicillin-binding proteins (PBPs), reducing transport of beta-lactams into the periplasmic space via changes in porins, and using the mechanisms for exclusion of beta-lactams by way of efflux pumps. Resistance may result from intrinsic properties of organisms, through gene mutations, and through plasmid- and transposon-specified genes.

Interactions and regulation (reference wiring, genes placed by orthology)
Key: -> activation, -| inhibition, => induced expression, =| repressed expression, --- binding, -+- dissociation, ..> indirect effect, -/- lost interaction, ... state change.
beta-Lactam antibiotics -| GTO87_04725 [mrcA]; GTO87_03200 [pbp2A]
beta-Lactam antibiotics -> GTO87_07985 [oppA] group (GTO87_07985 [oppA], GTO87_08810 [oppA], GTO87_08960 [oppA], GTO87_07980 [oppB], GTO87_07975 [oppC], GTO87_07970 [oppD], GTO87_07965 [oppF]) (indirect effect)

Genes
GTO87_07985: peptide ABC transporter substrate-binding protein [K15580]
GTO87_08810: peptide ABC transporter substrate-binding protein [K15580]
GTO87_08960: peptide ABC transporter substrate-binding protein [K15580]
GTO87_07980: ABC transporter permease subunit [K15581]
GTO87_07975: ABC transporter permease subunit [K15582]
GTO87_07970: ATP-binding cassette domain-containing protein [K15583]
GTO87_07965: ABC transporter ATP-binding protein [K10823]
GTO87_04725: PBP1A family penicillin-binding protein [K05366; EC 2.4.99.28, 3.4.16.4]
GTO87_03200: PBP1A family penicillin-binding protein [K12555; EC 2.4.99.28, 3.4.16.4]
